Organism: Micromonospora endolithica. Proteins placed by automatic annotation (unreviewed entries).

Sub-pathway: iminoaspartate from L-aspartate (oxidase route)
Step 1 of 1: L-aspartate oxidase (EC 1.4.3.16). Genes: D7223_21950 (A0A3A9Z345)
  L-aspartate + O2 = iminosuccinate + H2O2 [RHEA:25876]

Sub-pathway: nicotinate D-ribonucleotide from nicotinate
Step 1 of 1: nicotinate phosphoribosyltransferase (EC 6.3.4.21). Genes: D7223_08640 (A0A3A9ZMJ1)
  5-phospho-alpha-D-ribose 1-diphosphate + nicotinate + ATP + H2O = nicotinate beta-D-ribonucleotide + ADP + phosphate + diphosphate [RHEA:36163]

Sub-pathway: quinolinate from L-kynurenine
Step 1 of 3: kynurenine 3-monooxygenase (EC 1.14.13.9). Genes: kmo (D7223_23615, A0A3A9Z0Z2)
  L-kynurenine + NADPH + O2 + H(+) = 3-hydroxy-L-kynurenine + NADP(+) + H2O [RHEA:20545]
Step 2 of 3: kynureninase (EC 3.7.1.3). Genes: kynU (D7223_23610, A0A3A9Z2B7)
  L-kynurenine + H2O = anthranilate + L-alanine + H(+) [RHEA:16813]
  3-hydroxy-L-kynurenine + H2O = 3-hydroxyanthranilate + L-alanine + H(+) [RHEA:25143]
Step 2 of 3: kynureninase (EC 3.7.1.3). Genes: kynU (D7223_13715, A0A3A9ZI72)
  3-hydroxy-L-kynurenine + H2O = 3-hydroxyanthranilate + L-alanine + H(+) [RHEA:25143]
  L-kynurenine + H2O = anthranilate + L-alanine + H(+) [RHEA:16813]
Step 3 of 3: 3-hydroxyanthranilate 3,4-dioxygenase (EC 1.13.11.6). Genes: nbaC (D7223_23650, A0A3A9Z1J5)
  3-hydroxyanthranilate + O2 = (2Z,4Z)-2-amino-3-carboxymuconate 6-semialdehyde [RHEA:17953]

Sub-pathway: quinolinate from iminoaspartate
Step 1 of 1: quinolinate synthase (EC 2.5.1.72). Genes: nadA (D7223_03745, A0A3A9ZSZ0)
  iminosuccinate + dihydroxyacetone phosphate = quinolinate + phosphate + 2 H2O + H(+) [RHEA:25888]

Sub-pathway: nicotinate D-ribonucleotide from quinolinate
Step 1 of 1: nicotinate-nucleotide diphosphorylase (carboxylating) (EC 2.4.2.19). Genes: nadC (D7223_21945, A0A3A9Z2M3)
  nicotinate beta-D-ribonucleotide + CO2 + diphosphate = quinolinate + 5-phospho-alpha-D-ribose 1-diphosphate + 2 H(+) [RHEA:12733]

Sub-pathway: deamido-NAD(+) from nicotinate D-ribonucleotide
Step 1 of 1: nicotinate-nucleotide adenylyltransferase (EC 2.7.7.18). Genes: nadD (D7223_21585, A0A3A9Z2G1)
  nicotinate beta-D-ribonucleotide + ATP + H(+) = deamido-NAD(+) + diphosphate [RHEA:22860]

Sub-pathway: NAD(+) from deamido-NAD(+) (L-Gln route)
Step 1 of 1: NAD(+) synthase (glutamine-hydrolyzing) (EC 6.3.5.1). Genes: nadE (D7223_04075, A0A3A9ZRN7)
  deamido-NAD(+) + L-glutamine + ATP + H2O = L-glutamate + AMP + diphosphate + NAD(+) + H(+) [RHEA:24384]

Pathway: NAD(+) biosynthesis (cofactor biosynthesis) in Micromonospora endolithica.
